AGORA2 Streptococcus peroris ATCC 700780: Folate metabolism
Organism: Streptococcus peroris ATCC 700780
27 reactions and 22 genes.

1. 4-amino-4-deoxychorismate synthase, EC 2.6.1.85
   chorismate + L-glutamine => 4-amino-4-deoxychorismate + L-glutamate  (cytosol)
   Genes: 888746.3.439_21.peg

2. dihydrofolate synthase, EC 6.3.2.12
   ATP + Dihydropteroate + L-glutamate => ADP + 7,8-Dihydrofolate + H+ + phosphate  (cytosol)
   Genes: 888746.3.583_11_19.peg or 888746.3.955_11_19.peg

3. dihydrofolate reductase, EC 1.5.1.3
   7,8-Dihydrofolate + NADP+ <=> Folate + NADPH  (cytosol)
   Genes: g.3605.peg.490

4. Dihydrofolate Reductase, EC 1.5.1.3
   7,8-Dihydrofolate + H+ + NADPH <=> NADP+ + 5,6,7,8-Tetrahydrofolate  (cytosol)
   Genes: 888746.3.1148_12.peg

5. Folylpolyglutamate Synthetase, EC 6.3.2.17
   ATP + 4 L-glutamate + 5,6,7,8-Tetrahydrofolate => pentaglutamyl folate (THF) + ADP + 3 H2O + H+ + phosphate  (cytosol)
   Genes: 888746.3.peg.583 or 888746.3.peg.955

6. TetrahydrofolateL-glutamate gamma-ligase (ADP-forming), EC 6.3.2.17
   ATP + L-glutamate + 5,6,7,8-Tetrahydrofolate => ADP + H+ + phosphate + Tetrahydrofolyl-[Glu](2)  (cytosol)
   Genes: 888746.3.583_11_19.peg or 888746.3.955_11_19.peg

7. Formate-Tetrahydrofolate Ligase, EC 6.3.2.17
   ATP + Formate + 5,6,7,8-Tetrahydrofolate => 10-Formyltetrahydrofolate + ADP + phosphate  (cytosol)
   Genes: g.3605.peg.293

8. Folylpolyglutamate Synthetase (10Fthf), EC 6.3.2.17
   10-Formyltetrahydrofolate + ATP + 4 L-glutamate => 10-formyltetrahydrofolate-[Glu](5) + ADP + 3 H2O + H+ + phosphate  (cytosol)
   Genes: (g.3605.peg.1059 or g.3605.peg.1291) and (g.3605.peg.1059 or g.3605.peg.1291)

9. Methenyltetrahydrofolate Cyclohydrolase, EC 3.5.4.9
   H2O + 5,10-Methenyltetrahydrofolate <=> 10-Formyltetrahydrofolate + H+  (cytosol)
   Genes: g.3605.peg.293 or (g.3605.peg.502 and g.3605.peg.502)

10. Glutamate formiminotransferase (EC 2.1.2.5) @ Glutamate formyltransferase
   5-Formiminotetrahydrofolate + L-glutamate <=> N-Formimidoyl-L-glutamate + H+ + 5,6,7,8-Tetrahydrofolate  (cytosol)
   Genes: g.3605.peg.64

11. Glycine Cleavage System, EC 2.1.2.10
   Glycine + NAD+ + 5,6,7,8-Tetrahydrofolate => CO2 + 5,10-Methylenetetrahydrofolate + NADH + Ammonium  (cytosol)
   Genes: g.3605.peg.1166

12. methylenetetrahydrofolate reductase NADPH2, EC 1.5.1.20
   5-Methyltetrahydrofolate + NADP+ <=> 2 H+ + 5,10-Methylenetetrahydrofolate + NADPH  (cytosol)
   Genes: g.3605.peg.57

13. Methylenetetrahydrofolate Dehydrogenase (NADP), EC 1.5.1.5
   5,10-Methylenetetrahydrofolate + NADP+ <=> 5,10-Methenyltetrahydrofolate + NADPH  (cytosol)
   Genes: g.3605.peg.502 and g.3605.peg.502

14. aminomethyltransferase
   5-formyltetrahydrofolate(2-) + H+ <=> H2O + 5,10-Methenyltetrahydrofolate  (cytosol)
   Genes: g.3605.peg.1166

15. Meso-diaminopimelate D-dehydrogenase, EC 1.4.1.16
   meso-2,6-Diaminoheptanedioate + H2O + NADP+ <=> H+ + L-2-Amino-6-oxopimelate + NADPH + Ammonium  (cytosol)
   Genes: 888746.3.916.peg

16. dihydroneopterin aldolase, EC 4.1.2.25
   Dihydroneopterin => 2-Amino-4-hydroxy-6-hydroxymethyl-7,8-dihydropteridine + glycolaldehyde  (cytosol)
   Genes: 888746.3.957_7.peg

17. dihydropteroate synthase, EC 2.5.1.15
   2-Amino-4-hydroxy-6-hydroxymethyl-7,8-dihydropteridine + 4-Aminobenzoate => Dihydropteroate + H2O  (cytosol)
   Genes: g.3605.peg.1313

18. 2-amino-4-hydroxy-6-hydroxymethyldihydropteridine diphosphokinase, EC 2.7.6.3
   2-Amino-4-hydroxy-6-hydroxymethyl-7,8-dihydropteridine + ATP => 2-Amino-4-hydroxy-6-hydroxymethyl-7,8-dihydropteridine diphosphate + AMP + H+  (cytosol)
   Genes: 888746.3.957_7.peg

19. dihydropteroate synthase, EC 2.5.1.15
   2-Amino-4-hydroxy-6-hydroxymethyl-7,8-dihydropteridine diphosphate + 4-Aminobenzoate => Dihydropteroate + Diphosphate  (cytosol)
   Genes: 888746.3.954.peg

20. dihydroneopterin aldolase, EC 4.1.2.25
   Dihydroneopterin => 6-hydroxymethyl dihydropterin + glycolaldehyde  (cytosol)
   Genes: 888746.3.peg.957

21. 6-hydroxymethyl-dihydropterin pyrophosphokinase, EC 2.7.6.3
   6-hydroxymethyl dihydropterin + ATP => 6-hydroxymethyl-dihydropterin pyrophosphate + AMP + H+  (cytosol)
   Genes: 888746.3.peg.957

22. dihydropteroate synthase, EC 2.5.1.15
   4-Aminobenzoate + 6-hydroxymethyl-dihydropterin pyrophosphate => Dihydropteroate + Diphosphate  (cytosol)
   Genes: 888746.3.peg.954

23. 5-Formethyltetrahydrofolate Cyclo-Ligase, EC 6.3.3.2
   5-formyltetrahydrofolate(2-) + ATP => ADP + 5,10-Methenyltetrahydrofolate + phosphate  (cytosol)
   Genes: g.3605.peg.1518

24. GTP 7, 8-8, 9-Dihydrolase, EC 3.5.4.16
   GTP + H2O => Formamidopyrimidine nucleoside triphosphate  (cytosol)
   Genes: g.3605.peg.1065

25. Formamidopyrimidine Nucleoside Triphosphate 7, 8-8, 9-Dihydrolase, EC 3.5.4.16
   Formamidopyrimidine nucleoside triphosphate + H2O => 2,5-Diaminopyrimidine nucleoside triphosphate + Formate + H+  (cytosol)
   Genes: g.3605.peg.1065

26. GTP 7, 8-8, 9-Dihydrolase, EC 3.5.4.16
   2,5-Diaminopyrimidine nucleoside triphosphate => 2,5-Diamino-6-(5-triphosphoryl-3,4-trihydroxy-2-oxopentyl)- amino-4-oxopyrimidine  (cytosol)
   Genes: g.3605.peg.1065

27. 2-Amino-4-Hydroxy-6- (Erythro-1, 2, 3-Trihydroxypropyl) Dihydropteridine Triphosphate 7, 8-8, 9-Dihydrolase, EC 3.5.4.16
   7,8-dihydroneopterin 3-triphosphate(4-) + H2O => 2,5-Diamino-6-(5-triphosphoryl-3,4-trihydroxy-2-oxopentyl)- amino-4-oxopyrimidine  (cytosol)
   Genes: g.3605.peg.1065

Genes: 888746.3.439_21.peg, 888746.3.916.peg, g.3605.peg.490, 888746.3.1148_12.peg, 888746.3.583_11_19.peg, 888746.3.955_11_19.peg, 888746.3.957_7.peg, 888746.3.peg.957, g.3605.peg.1313, 888746.3.peg.954, 888746.3.954.peg, g.3605.peg.1166, 888746.3.peg.583, 888746.3.peg.955, g.3605.peg.1059, g.3605.peg.1291, g.3605.peg.1518, g.3605.peg.293, g.3605.peg.64, g.3605.peg.57, g.3605.peg.502, g.3605.peg.1065